# Lipid metabolism > phytosterol biosynthesis > plant sterol pathway

Organism: Beta vulgaris
Source: MapMan bin assignment (PLAZA 5.0)

Lipid metabolism > phytosterol biosynthesis > plant sterol pathway > sterol C-24 methyltransferase (3):
EL10Ac1g02080, EL10Ac2g04347, EL10Ac2g04773

Lipid metabolism > phytosterol biosynthesis > plant sterol pathway > obtusifoliol 14-alpha demethylase (5):
EL10Ac3g06206, EL10Ac3g06204, EL10Ac3g06208, EL10Ac3g06203, EL10Ac1g00722

Lipid metabolism > phytosterol biosynthesis > plant sterol pathway > sterol delta14 reductase (1):
EL10Ac7g16996

Lipid metabolism > phytosterol biosynthesis > plant sterol pathway > sterol delta8-delta7 isomerase (6):
EL10Ac8g18737, EL10Ac8g18743, EL10Ac8g18744, EL10Ac8g18745, EL10Ac8g18746, EL10Ac8g18747

Lipid metabolism > phytosterol biosynthesis > plant sterol pathway > delta7-sterol C-5 desaturase (3):
EL10Ac3g05125, EL10Ac2g04550, EL10Ac3g05124

Lipid metabolism > phytosterol biosynthesis > plant sterol pathway > sterol delta7 reductase (1):
EL10Ac7g18159

Lipid metabolism > phytosterol biosynthesis > plant sterol pathway > sterol delta24 reductase (1):
EL10Ac9g22920

Lipid metabolism > phytosterol biosynthesis > plant sterol pathway > cyclopropylsterol isomerase (CPI) (1):
EL10Ac5g11023

Lipid metabolism > phytosterol biosynthesis > plant sterol pathway > sterol C-22 desaturase (1):
EL10Ac8g19728

Identifier: 5.5.1
Parent bin: Lipid metabolism > phytosterol biosynthesis
Child terms with annotated genes: Lipid metabolism > phytosterol biosynthesis > plant sterol pathway > sterol C-24 methyltransferase (3); Lipid metabolism > phytosterol biosynthesis > plant sterol pathway > obtusifoliol 14-alpha demethylase (5); Lipid metabolism > phytosterol biosynthesis > plant sterol pathway > sterol delta14 reductase (1); Lipid metabolism > phytosterol biosynthesis > plant sterol pathway > sterol delta8-delta7 isomerase (6); Lipid metabolism > phytosterol biosynthesis > plant sterol pathway > delta7-sterol C-5 desaturase (3); Lipid metabolism > phytosterol biosynthesis > plant sterol pathway > sterol delta7 reductase (1); Lipid metabolism > phytosterol biosynthesis > plant sterol pathway > sterol delta24 reductase (1); Lipid metabolism > phytosterol biosynthesis > plant sterol pathway > cyclopropylsterol isomerase (CPI) (1); Lipid metabolism > phytosterol biosynthesis > plant sterol pathway > sterol C-22 desaturase (1)
